Gut microbiome atlas model msp_0454: Reactions with no subsystem (part 3 of 3)
Organism: unclassified Clostridium (metagenomic species pangenome msp_0454)
484 reactions.

reaction | equation | compartment | EC | gene rule | PMID
rxn07991: 3-oxoacyl-[acyl-carrier-protein] reductase (n-C16:1) | NADPH + H+ + 3-oxo-cis-palm-9-eoyl-[acyl-carrier protein] => NADP + (R)-3-hydroxy-cis-palm-9-eoyl-[acyl-carrier protein] | cytosol | 1.1.1.100 | - | -
rxn07992: 3-oxoacyl-[acyl-carrier-protein] reductase (n-C18:0) | NADPH + H+ + 3-Oxooctadecanoyl-[acyl-carrier protein] => NADP + R-3-Hydroxyoctadecanoyl-acyl-carrierprotein- | cytosol | 1.1.1.100 | - | -
rxn07993: 3-oxoacyl-[acyl-carrier-protein] reductase (n-C18:1) | NADPH + H+ + 3-oxo-cis-vacc-11-enoyl-[acyl-carrier protein] => NADP + (R)-3-hydroxy-cis-vacc-11-enoyl-[acyl-carrier protein] | cytosol | 1.1.1.100 | - | -
rxn07994: 3-oxoacyl-[acyl-carrier-protein] reductase (n-C4:0) | NADPH + H+ + Acetoacetyl-ACP => NADP + (R)-3-Hydroxyacyl-[acyl-carrier protein] | cytosol | 1.1.1.100 | - | -
rxn08025: Arbutin 6-phosphate glucohydrolase | H2O + Arbutin-6P => D-glucose-6-phosphate + Quinol | cytosol | 3.2.1.86 | - | -
rxn08131: 4-amino-2-methyl-5-phosphomethylpyrimidine synthetase | H2O + NAD + AIR => NADH + 2 Formate + 4 H+ + 4-Amino-5-phosphomethyl-2-methylpyrimidine | cytosol | - | - | -
rxn08180: Biotin synthase | S-Adenosyl-L-methionine + S + Dethiobiotin => L-Methionine + H+ + BIOT + 5'-Deoxyadenosine | cytosol | 2.8.1.6 | - | -
rxn08294: diacylglycerol kinase (n-C12:0) | ATP + 1,2-Diacyl-sn-glycerol didodecanoyl => ADP + 1,2-didodecanoyl-sn-glycerol 3-phosphate | cytosol | 2.7.1.107 | - | -
rxn08295: diacylglycerol kinase (n-C14:0) | ATP + 1,2-Diacyl-sn-glycerol ditetradecanoyl => ADP + 1,2-ditetradecanoyl-sn-glycerol 3-phosphate | cytosol | 2.7.1.107 | - | -
rxn08296: diacylglycerol kinase (n-C14:1) | ATP + 1,2-Diacyl-sn-glycerol ditetradec-7-enoyl => ADP + 1,2-ditetradec-7-enoyl-sn-glycerol 3-phosphate | cytosol | 2.7.1.107 | - | -
rxn08297: diacylglycerol kinase (n-C16:0) | ATP + 1,2-Diacyl-sn-glycerol dihexadecanoyl => ADP + 1,2-dihexadecanoyl-sn-glycerol 3-phosphate | cytosol | 2.7.1.107 | - | -
rxn08298: diacylglycerol kinase (n-C16:1) | ATP + 1,2-Diacyl-sn-glycerol dihexadec-9-enoyl => ADP + 1,2-dihexadec-9-enoyl-sn-glycerol 3-phosphate | cytosol | 2.7.1.107 | - | -
rxn08299: diacylglycerol kinase (n-C18:0) | ATP + 1,2-Diacyl-sn-glycerol dioctadecanoyl => ADP + 1,2-dioctadecanoyl-sn-glycerol 3-phosphate | cytosol | 2.7.1.107 | - | -
rxn08300: diacylglycerol kinase (n-C18:1) | ATP + 1,2-Diacyl-sn-glycerol dioctadec-11-enoyl => ADP + 1,2-dioctadec-11-enoyl-sn-glycerol 3-phosphate | cytosol | 2.7.1.107 | - | -
rxn08386: enoyl-[acyl-carrier-protein] reductase (NADH) (n-C12:1) | NADH + H+ + trans-3-cis-5-dodecenoyl-[acyl-carrier protein] => NAD + cis-dodec-5-enoyl-[acyl-carrier protein] | cytosol | 1.3.1.9 | - | -
rxn08390: enoyl-[acyl-carrier-protein] reductase (NADH) (n-C14:1) | NADH + H+ + trans-3-cis-7-myristoleoyl-[acyl-carrier protein] => NAD + Tetradecenoyl-ACP | cytosol | 1.3.1.9 | - | -
rxn08394: enoyl-[acyl-carrier-protein] reductase (NADH) (n-C16:1) | NADH + H+ + trans-3-cis-9-palmitoleoyl-[acyl-carrier protein] => NAD + Hexadecenoyl-ACP | cytosol | 1.3.1.9 | - | -
rxn08396: enoyl-[acyl-carrier-protein] reductase (NADH) (n-C18:0) | NADH + H+ + trans-octadec-2-enoyl-[acyl-carrier protein] => NAD + Octadecanoyl-ACP | cytosol | 1.3.1.9 | - | -
rxn08398: enoyl-[acyl-carrier-protein] reductase (NADH) (n-C18:1) | NADH + H+ + trans-3-cis-11-vacceoyl-[acyl-carrier protein] => NAD + Octadecenoyl-ACP | cytosol | 1.3.1.9 | - | -
rxn08413: 3-hydroxyacyl-CoA dehydratase (3-hydroxyoctadecanoyl-CoA) | H2O + (2E)-Octadecenoyl-CoA => (S)-3-Hydroxyoctadecanoyl-CoA | cytosol | 4.2.1.17 | - | -
rxn08448: fatty-acid-CoA ligase (decanoate transport via vectoral Co-A coupling) | ATP + CoA + H+ + Decanoate => PPi + AMP + Decanoyl-CoA | cytosol | 6.2.1.3 | - | -
rxn08456: fatty-acid-CoA ligase (hexanoate transport via vectoral Co-A coupling) | ATP + CoA + H+ + Hexanoate => PPi + AMP + Hexanoyl-CoA | cytosol | 6.2.1.3 | - | -
rxn08457: fatty-acid-CoA ligase (octanoate transport via vectoral Co-A coupling) | ATP + CoA + H+ + octanoate => PPi + AMP + Octanoyl-CoA | cytosol | 6.2.1.3 | - | -
rxn08668: Glycerophosphodiester phosphodiesterase (Glycerophosphoserine) | H2O + Glycerophosphoserine => L-Serine + Glycerol-3-phosphate | cytosol | 3.1.4.46 | - | -
rxn08792: L-Lactate dehydrogenase (ubiquinone) | L-Lactate + Ubiquinone-8 => Pyruvate + Ubiquinol-8 | cytosol | 1.1.2.3 | - | -
rxn08793: L-Lactate dehydrogenase (menaquinone) | L-Lactate + Menaquinone 8 => Pyruvate + Menaquinol 8 | cytosol | 1.1.2.3 | - | -
rxn08803: Lysophospholipase L1 (2-acylglycerophosphoethanolamine, n-C12:0) (periplasm) | H2O + 1-Acyl-sn-glycero-3-phosphoethanolamine dodecanoyl => H+ + Glycerophosphoethanolamine + ddca | cytosol | 3.1.1.5 | - | -
rxn08804: Lysophospholipase L1 (2-acylglycerophosphoethanolamine, n-C14:0) (periplasm) | H2O + 1-Acyl-sn-glycero-3-phosphoethanolamine tetradecanoyl => H+ + Glycerophosphoethanolamine + Myristic acid | cytosol | 3.1.1.5 | - | -
rxn08805: Lysophospholipase L1 (2-acylglycerophosphoethanolamine, n-C14:1) (periplasm) | H2O + 1-Acyl-sn-glycero-3-phosphoethanolamine tetradec-7-enoyl => H+ + Glycerophosphoethanolamine + tetradecenoate | cytosol | 3.1.1.5 | - | -
rxn08806: Lysophospholipase L1 (2-acylglycerophosphoethanolamine, n-C16:0) (periplasm) | H2O + 1-Acyl-sn-glycero-3-phosphoethanolamine hexadecanoyl => H+ + Palmitate + Glycerophosphoethanolamine | cytosol | 3.1.1.5 | - | -
rxn08807: Lysophospholipase L1 (2-acylglycerophosphoethanolamine, n-C16:1) (periplasm) | H2O + 1-Acyl-sn-glycero-3-phosphoethanolamine hexadec-9-enoyl => H+ + Glycerophosphoethanolamine + hexadecenoate | cytosol | 3.1.1.5 | - | -
rxn08808: Lysophospholipase L1 (2-acylglycerophosphoethanolamine, n-C18:0) (periplasm) | H2O + H+ + L-2-Lysophosphatidylethanolamine => Glycerophosphoethanolamine + ocdca | cytosol | 3.1.1.5 | - | -
rxn08809: Lysophospholipase L1 (2-acylglycerophosphoethanolamine, n-C18:1) (periplasm) | H2O + L-2-Lysophosphatidylethanolamine => H+ + Glycerophosphoethanolamine + octadecenoate | cytosol | 3.1.1.5 | - | -
rxn08810: Lysophospholipase L1 (2-acylglycerophosphoglycerol, n-C12:0) (periplasm) | H2O + 1-Acyl-sn-glycero-3-phosphoglycerol dodecanoyl => H+ + ddca + Glycerophosphoglycerol | cytosol | 3.1.1.5 | - | -
rxn08669: Glycerophosphodiester phosphodiesterase (Glycerophosphoglycerol) | H2O + Glycerophosphoglycerol => Glycerol-3-phosphate + Glycerol | cytosol | 3.1.4.46 | - | -
rxn08811: Lysophospholipase L1 (2-acylglycerophosphoglycerol, n-C14:0) (periplasm) | H2O + 1-Acyl-sn-glycero-3-phosphoglycerol tetradecanoyl => H+ + Glycerophosphoglycerol + Myristic acid | cytosol | 3.1.1.5 | - | -
rxn08812: Lysophospholipase L1 (2-acylglycerophosphoglycerol, n-C14:1) (periplasm) | H2O + 1-Acyl-sn-glycero-3-phosphoglycerol tetradec-7-enoyl => H+ + Glycerophosphoglycerol + tetradecenoate | cytosol | 3.1.1.5 | - | -
rxn08813: Lysophospholipase L1 (2-acylglycerophosphoglycerol, n-C16:0) (periplasm) | H2O + 1-Acyl-sn-glycero-3-phosphoglycerol hexadecanoyl => H+ + Palmitate + Glycerophosphoglycerol | cytosol | 3.1.1.5 | - | -
rxn08814: Lysophospholipase L1 (2-acylglycerophosphoglycerol, n-C16:1) (periplasm) | H2O + 1-Acyl-sn-glycero-3-phosphoglycerol hexadec-9-enoyl => H+ + Glycerophosphoglycerol + hexadecenoate | cytosol | 3.1.1.5 | - | -
rxn08815: Lysophospholipase L1 (2-acylglycerophosphoglycerol, n-C18:0) (periplasm) | H2O + 1-Acyl-sn-glycero-3-phosphoglycerol octadecanoyl => H+ + ocdca + Glycerophosphoglycerol | cytosol | 3.1.1.5 | - | -
rxn08816: Lysophospholipase L1 (2-acylglycerophosphoglycerol, n-C18:1) (periplasm) | H2O + 1-Acyl-sn-glycero-3-phosphoglycerol octadec-11-enoyl => H+ + Glycerophosphoglycerol + octadecenoate | cytosol | 3.1.1.5 | - | -
rxn08817: Lysophospholipase L2 (2-acylglycerophosphotidate, n-C12:0) | H2O + 2-dodecanoyl-sn-glycerol 3-phosphate => H+ + Glycerol-3-phosphate + ddca | cytosol | 3.1.1.5 | - | -
rxn08818: Lysophospholipase L2 (2-acylglycerophosphotidate, n-C14:0) | H2O + 2-tetradecanoyl-sn-glycerol 3-phosphate => H+ + Glycerol-3-phosphate + Myristic acid | cytosol | 3.1.1.5 | - | -
rxn08819: Lysophospholipase L2 (2-acylglycerophosphotidate, n-C14:1) | H2O + 2-tetradec-7-enoyl-sn-glycerol 3-phosphate => H+ + Glycerol-3-phosphate + tetradecenoate | cytosol | 3.1.1.5 | - | -
rxn08820: Lysophospholipase L2 (2-acylglycerophosphotidate, n-C16:0) | H2O + 2-hexadecanoyl-sn-glycerol 3-phosphate => H+ + Glycerol-3-phosphate + Palmitate | cytosol | 3.1.1.5 | - | -
rxn08821: Lysophospholipase L2 (2-acylglycerophosphotidate, n-C16:1) | H2O + 2-hexadec-9-enoyl-sn-glycerol 3-phosphate => H+ + Glycerol-3-phosphate + hexadecenoate | cytosol | 3.1.1.5 | - | -
rxn08822: Lysophospholipase L2 (2-acylglycerophosphotidate, n-C18:0) | H2O + 2-octadecanoyl-sn-glycerol 3-phosphate => H+ + Glycerol-3-phosphate + ocdca | cytosol | 3.1.1.5 | - | -
rxn08823: Lysophospholipase L2 (2-acylglycerophosphotidate, n-C18:1) | H2O + 2-octadec-11-enoyl-sn-glycerol 3-phosphate => H+ + Glycerol-3-phosphate + octadecenoate | cytosol | 3.1.1.5 | - | -
rxn08838: Lysophospholipase L2 (2-acylglycerophosphoethanolamine, n-C12:0) | H2O + 2-Acyl-sn-glycero-3-phosphoethanolamine dodecanoyl => H+ + Glycerophosphoethanolamine + ddca | cytosol | 3.1.1.5 | - | -
rxn08839: Lysophospholipase L2 (2-acylglycerophosphoethanolamine, n-C14:0) | H2O + 2-Acyl-sn-glycero-3-phosphoethanolamine tetradecanoyl => H+ + Glycerophosphoethanolamine + Myristic acid | cytosol | 3.1.1.5 | - | -
rxn08840: Lysophospholipase L2 (2-acylglycerophosphoethanolamine, n-C14:1) | H2O + 2-Acyl-sn-glycero-3-phosphoethanolamine tetradec-7-enoyl => H+ + Glycerophosphoethanolamine + tetradecenoate | cytosol | 3.1.1.5 | - | -
rxn08841: Lysophospholipase L2 (2-acylglycerophosphoethanolamine, n-C16:0) | H2O + 2-Acyl-sn-glycero-3-phosphoethanolamine (n-C16:0) => H+ + Palmitate + Glycerophosphoethanolamine | cytosol | 3.1.1.5 | - | -
rxn08842: Lysophospholipase L2 (2-acylglycerophosphoethanolamine, n-C16:1) | H2O + 2-Acyl-sn-glycero-3-phosphoethanolamine hexadec-9-enoyl => H+ + Glycerophosphoethanolamine + hexadecenoate | cytosol | 3.1.1.5 | - | -
rxn08843: Lysophospholipase L2 (2-acylglycerophosphoethanolamine, n-C18:0) | H2O + 2-Acyl-sn-glycero-3-phosphoethanolamine (n-C18:0) => H+ + Glycerophosphoethanolamine + ocdca | cytosol | 3.1.1.5 | - | -
rxn08844: Lysophospholipase L2 (2-acylglycerophosphoethanolamine, n-C18:1) | H2O + 2-Acyl-sn-glycero-3-phosphoethanolamine octadec-11-enoyl => H+ + Glycerophosphoethanolamine + octadecenoate | cytosol | 3.1.1.5 | - | -
rxn08845: Lysophospholipase L2 (2-acylglycerophosphoglycerol, n-C12:0) | H2O + 2-Acyl-sn-glycero-3-phosphoglycerol dodecanoyl => H+ + ddca + Glycerophosphoglycerol | cytosol | 3.1.1.5 | - | -
rxn08846: Lysophospholipase L2 (2-acylglycerophosphoglycerol, n-C14:0) | H2O + 2-Acyl-sn-glycero-3-phosphoglycerol tetradecanoyl => H+ + Glycerophosphoglycerol + Myristic acid | cytosol | 3.1.1.5 | - | -
rxn08847: Lysophospholipase L2 (2-acylglycerophosphoglycerol, n-C14:1) | H2O + 2-Acyl-sn-glycero-3-phosphoglycerol tetradec-7-enoyl => H+ + Glycerophosphoglycerol + tetradecenoate | cytosol | 3.1.1.5 | - | -
rxn08848: Lysophospholipase L2 (2-acylglycerophosphoglycerol, n-C16:0) | H2O + 2-Acyl-sn-glycero-3-phosphoglycerol hexadecanoyl => H+ + Palmitate + Glycerophosphoglycerol | cytosol | 3.1.1.5 | - | -
rxn08849: Lysophospholipase L2 (2-acylglycerophosphoglycerol, n-C16:1) | H2O + 2-Acyl-sn-glycero-3-phosphoglycerol hexadec-9-enoyl => H+ + Glycerophosphoglycerol + hexadecenoate | cytosol | 3.1.1.5 | - | -
rxn08850: Lysophospholipase L2 (2-acylglycerophosphoglycerol, n-C18:0) | H2O + 2-Acyl-sn-glycero-3-phosphoglycerol octadecanoyl => H+ + ocdca + Glycerophosphoglycerol | cytosol | 3.1.1.5 | - | -
rxn08851: Lysophospholipase L2 (2-acylglycerophosphoglycerol, n-C18:1) | H2O + 2-Acyl-sn-glycero-3-phosphoglycerol octadec-11-enoyl => H+ + Glycerophosphoglycerol + octadecenoate | cytosol | 3.1.1.5 | - | -
rxn08857: Lysyl-tRNA synthetase | ATP + L-Lysine + H+ + tRNA(Lys) => PPi + AMP + L-Lysine-tRNA (Lys) | cytosol | 6.1.1.6 | - | -
rxn08926: murein L,D-carboxypeptidase (murein5px4p) (periplasm) | H2O + two disacharide linked murein units, pentapeptide crosslinked tetrapeptide (A2pm->D-ala) (middle of chain) <=> Ala-Ala + two disacharide linked murein units, tripeptide crosslinked tetrapeptide (A2pm->D-ala) (middle of chain) | cytosol | 3.4.17.13 | - | -
rxn08928: murein L,D-carboxypeptidase (murein5p5p) (periplasm) | H2O + two linked disacharide pentapeptide murein units (uncrosslinked, middle of chain) <=> Ala-Ala + two linked disacharide pentapeptide and tripeptide murein units (uncrosslinked, middle of chain) | cytosol | 3.4.17.13 | - | -
rxn08930: murein L,D-carboxypeptidase (murein5px3p) (periplasm) | H2O + two disacharide linked murein units, pentapeptide corsslinked tripeptide (A2pm->A2pm) (middle of chain) <=> Ala-Ala + two disacharide linked murein units, tripeptide crosslinked tripeptide (A2pm->A2pm) (middle of chain) | cytosol | 3.4.17.13 | - | -
rxn09010: 5'-nucleotidase (dIMP) | H2O + dIMP => Phosphate + H+ + Deoxyinosine | cytosol | 3.1.3.5 | - | -
rxn09016: Nucleoside triphosphate tripolyhydrolase | H2O + GTP => H+ + Guanosine + Triphosphate | cytosol | 3.1.5.1 | - | -
rxn09069: phosphoadenylyl-sulfate reductase (glutaredoxin) | 3-phosphoadenylylsulfate + glutaredoxin (reduced) => Adenosine 3-5-bisphosphate + Sulfite + glutaredoxin (oxidized) | cytosol | 1.8.4.8 | - | -
rxn00137: Adenosine 3',5'-bisphosphate 3'(2')-phosphohydrolase | H2O + Adenosine 3-5-bisphosphate => Phosphate + AMP + H+ | cytosol | 3.1.3.7 | - | -
rxn09341: UDP-N-acetyl-D-glucosamine pyrophosphohydrolase (periplasm) | H2O + UDP-N-acetylglucosamine => UMP + N-Acetyl-D-glucosamine1-phosphate | cytosol | 3.6.1.45 | - | -
rxn09348: UDPgalactose pyrophosphohydrolase | H2O + UDP-galactose => UMP + D-Galactose 1-phosphate | cytosol | 3.6.1.45 | - | -
rxn09355: UDP-D-glucuronate pyrophosphohydrolase (periplasm) | H2O + UDPglucuronate => UMP + D-Glucuronate 1-phosphate | cytosol | 3.6.1.45 | - | -
rxn09399: 1,4-alpha-glucan branching enzyme | Amylose <=> Glycogen | cytosol | 2.4.1.18 | - | -
rxn05740: cpd00155 phosphorylase | Phosphate + H+ + Glycogen <=> Glucose-1-phosphate + glycogen(n-1) | cytosol | 2.4.1.1 | - | -
rxn10363: glycogen phosphorylase | Phosphate + H+ + branching glycogen <=> Glucose-1-phosphate + glycogen(n-1)branch | cytosol | 2.4.1.1 | - | -
rxn08615: glycogen synthase (ADPGlc) | ADPglucose + glycogen(n-1) <=> ADP + Glycogen | cytosol | 2.4.1.21 | - | -
rxn08605: 1,4-alpha-glucan branching enzyme (glycogen -> bglycogen) | Glycogen <=> branching glycogen | cytosol | 2.4.1.18 | - | -
rxn09398: glycogen synthase (UDPGlc) | UDP-glucose + glycogen(n-1) <=> UDP + Glycogen | cytosol | 2.4.1.11 | - | -
rxn09412: glutamate-5-semialdehyde dehydrogenase | NADH + L-Glutamyl 5-phosphate <=> NAD + Phosphate + L-Glutamate5-semialdehyde | cytosol | 1.2.1.41 | - | -
rxn09445: fatty-acid--CoA ligase (n-C26:0), peroxisomal | ATP + CoA + H+ + hexacosanoate => PPi + AMP + Hexacosanoyl-CoA | cytosol | 6.2.1.3 | - | -
rxn09446: fatty-acid--CoA ligase (n-C24:0), peroxisomal | ATP + CoA + H+ + tetracosanoate => PPi + AMP + Lignoceroyl-CoA | cytosol | 6.2.1.3 | - | -
rxn09447: fatty-acid--CoA ligase (octadecynoate) | ATP + CoA + H+ + octadecynoate => PPi + AMP + Octadecynoyl-CoA | cytosol | 6.2.1.3 | - | -
rxn09473: 3-hydroxyacyl-CoA dehydratase (3-hydroxyhexacosyl-CoA), peroxisomal | H2O + trans-Hexacos-2-enoyl-CoA <=> (S)-3-Hydroxyhexacosyl-CoA | cytosol | 4.2.1.17 | - | -
rxn09507: Glycolipid 1,3-alpha-D-mannosyltransferase, Golgi apparatus | GDP-mannose + Man-beta1->4GlcNAc-beta1->4GlcNAc-PP-Dol <=> GDP + alpha-D-mannosyl-beta-D-mannosyl-diacylchitobiosyldiphosphodolichol | cytosol | 2.4.1.132 | - | -
rxn09531: biotin synthase | S + Dethiobiotin => 2 H+ + BIOT | cytosol | 2.8.1.6 | - | -
rxn09888: cytosine 5-methyltransferase | S-Adenosyl-L-methionine + Cytosine => S-Adenosyl-homocysteine + H+ + 5-Methylcytosine | cytosol | 2.1.1.37 | - | -
rxn09889: dihydroxy-acid dehydratase (2,3-dihydroxy-3-methylpentanoate) | 2,3-Dihydroxy-3-methylvalerate => H2O + (R)-2-Oxo-3-methylpentanoate | cytosol | 4.2.1.9 | - | -
rxn09952: alpha-amylase | Starch <=> Dextrin | cytosol | 3.2.1.1 | - | -
rxn09988: alpha-N-arabinofuranosidase | 2 H2O + Arabinan <=> 3 L-Arabinose | cytosol | 3.2.1.55 | - | -
rxn09992: Salicin 6-phosphate glucohydrolase | H2O + Salicin-6P => D-glucose-6-phosphate + Saligenin | cytosol | 3.2.1.86 | - | -
rxn09995: xylan 1,4-beta-xylosidase | H2O + 1,4-beta-D-Xylan <=> Xylose | cytosol | 3.2.1.37 | - | -
rxn10019: fatty-acid--CoA ligase (Iso-C16:1) | ATP + CoA + Fatty acid (Iso-C16:1) => PPi + AMP + Iso-C16:1 CoA | cytosol | 6.2.1.3 | - | -
rxn10020: fatty-acid--CoA ligase (anteiso-C17:1) | ATP + CoA + Fatty acid (Anteiso-C17:1) => PPi + AMP + Anteiso-C17:1 CoA | cytosol | 6.2.1.3 | - | -
rxn10021: fatty-acid--CoA ligase (Iso-C17:1) | ATP + CoA + Fatty acid (Iso-C17:1) => PPi + AMP + Iso-C17:1 CoA | cytosol | 6.2.1.3 | - | -
rxn10054: dCMP deaminase (CMP) | H2O + CMP + H+ => NH3 + UMP | cytosol | 3.5.4.12 | - | -
rxn10056: NAD kinase (GTP) | NAD + GTP => NADP + GDP | cytosol | 2.7.1.23 | - | -
rxn10058: NAD kinase (dGTP) | NAD + dGTP => NADP + dGDP | cytosol | 2.7.1.23 | - | -
rxn10060: NAD kinase (dTTP) | NAD + TTP => NADP + dTDP | cytosol | 2.7.1.23 | - | -
rxn10075: 2,3-diketo-5-methylthio-1-phosphopentane degradation reaction | 3 H2O + 2,3-diketo5-methylthio-1-phosphopentane => Phosphate + Formate + 7 H+ + 4-methylthio 2-oxobutyrate | cytosol | - | - | -
rxn10091: cob(I)alamin adenosyltransferase | H2O + ATP + Cbl <=> Phosphate + PPi + Calomide | cytosol | 2.5.1.17 | - | -
rxn10107: Phosphatidylglycerol phosphate phosphatase (Ecoli) | H2O + Phosphatidylglycerophosphate => Phosphate + H+ + Phospatidylglycerol (Ecoli) | cytosol | 3.1.3.27 | - | -
rxn10192: CDP-glycerol:poly(glycerophosphate) glycerophosphotransferase | 45 CDPglycerol + N-Acetyl-beta-D-mannosaminyl-1,4-N-acetyl-D- glucosaminyldiphosphoundecaprenol => 45 CMP + Prenol-45n teichoic acid | cytosol | 2.7.8.12 | - | -
rxn10193: Poly(glycerol-phosphate) alpha-glucosyltransferase | 45 UDP-glucose + Prenol-45n teichoic acid => 45 UDP + Prenol-45n teichoic acid-glucose substituted | cytosol | 2.4.1.52 | - | -
rxn10232: isoheptadecanoyl-phosphatidylserine decarboxylase | CO2 + Diisoheptadecanoylphosphatidylethanolamine => 2 H+ + Diisoheptadecanoylphosphatidylserine | cytosol | 4.1.1.65 | - | -
rxn10233: anteisoheptadecanoyl-phosphatidylserine decarboxylase | CO2 + Dianteisoheptadecanoylphosphatidylethanolamine => 2 H+ + Dianteisoheptadecanoylphosphatidylserine | cytosol | 4.1.1.65 | - | -
rxn10234: isotetradecanoyl-phosphatidylserine decarboxylase | CO2 + Diisotetradecanoylphosphatidylethanolamine => 2 H+ + Diisotetradecanoylphosphatidylserine | cytosol | 4.1.1.65 | - | -
rxn10235: isopentadecanoyl-phosphatidylserine decarboxylase | CO2 + Diisopentadecanoylphosphatidylethanolamine => 2 H+ + Diisopentadecanoylphosphatidylserine | cytosol | 4.1.1.65 | - | -
rxn10236: anteisopentadecanoyl-phosphatidylserine decarboxylase | CO2 + Dianteisopentadecanoylphosphatidylethanolamine => 2 H+ + Dianteisopentadecanoylphosphatidylserine | cytosol | 4.1.1.65 | - | -
rxn10237: isohexadecanoyl-phosphatidylserine decarboxylase | CO2 + Diisohexadecanoylphosphatidylethanolamine => 2 H+ + Diisohexadecanoylphosphatidylserine | cytosol | 4.1.1.65 | - | -
rxn10253: isoheptadecanoyl-Diacylglycerol kinase | ATP + 1,2-Diisoheptadecanoyl-sn-glycerol => ADP + 1,2-diisoheptadecanoyl-sn-glycerol 3-phosphate | cytosol | 2.7.1.107 | - | -
rxn10254: anteisoheptadecanoyl-Diacylglycerol kinase | ATP + 1,2-Dianteisoheptadecanoyl-sn-glycerol => ADP + 1,2-dianteisoheptadecanoyl-sn-glycerol 3-phosphate | cytosol | 2.7.1.107 | - | -
rxn10255: isotetradecanoyl-Diacylglycerol kinase | ATP + 1,2-Diisotetradecanoyl-sn-glycerol => ADP + 1,2-diisotetradecanoyl-sn-glycerol 3-phosphate | cytosol | 2.7.1.107 | - | -
rxn10256: isopentadecanoyl-Diacylglycerol kinase | ATP + 1,2-Diisopentadecanoyl-sn-glycerol => ADP + 1,2-diisopentadecanoyl-sn-glycerol 3-phosphate | cytosol | 2.7.1.107 | - | -
rxn10257: anteisopentadecanoyl-Diacylglycerol kinase | ATP + 1,2-Dianteisopentadecanoyl-sn-glycerol => ADP + 1,2-dianteisopentadecanoyl-sn-glycerol 3-phosphate | cytosol | 2.7.1.107 | - | -
rxn10258: isohexadecanoyl-Diacylglycerol kinase | ATP + 1,2-Diisohexadecanoyl-sn-glycerol => ADP + 1,2-diisohexadecanoyl-sn-glycerol 3-phosphate | cytosol | 2.7.1.107 | - | -
rxn10289: palmitoyl-lipoteichoic acid synthesis (n=24), linked, unsubstituted | 24 CDPglycerol + Diglucosyl-1,2 dipalmitoylglycerol => 24 CMP + Palmitoyllipoteichoic acid (n=24), linked, unsubstituted | cytosol | 2.7.8.12 | - | -
rxn10298: palmitoyl-lipoteichoic acid synthesis (n=24), linked, glucose substituted | 24 UDP-glucose + Palmitoyllipoteichoic acid (n=24), linked, unsubstituted => 24 UDP + Palmitoyllipoteichoic acid (n=24), linked, glucose substituted | cytosol | 2.4.1.52 | - | -
rxn10290: myristoyl-lipoteichoic acid synthesis (n=24), linked, unsubstituted | 24 CDPglycerol + Diglucosyl-1,2 dimyristoylglycerol => 24 CMP + Myristoyllipoteichoic acid (n=24), linked, unsubstituted | cytosol | 2.7.8.12 | - | -
rxn10299: myristoyl-lipoteichoic acid synthesis (n=24), linked, glucose substituted | 24 UDP-glucose + Myristoyllipoteichoic acid (n=24), linked, unsubstituted => 24 UDP + Myristoyllipoteichoic acid (n=24), linked, glucose substituted | cytosol | 2.4.1.52 | - | -
rxn10291: stearoyl-lipoteichoic acid synthesis (n=24), linked, unsubstituted | 24 CDPglycerol + Diglucosyl-1,2 distearoylglycerol => 24 CMP + Stearoyllipoteichoic acid (n=24), linked, unsubstituted | cytosol | 2.7.8.12 | - | -
rxn10300: stearoyl-lipoteichoic acid synthesis (n=24), linked, glucose substituted | 24 UDP-glucose + Stearoyllipoteichoic acid (n=24), linked, unsubstituted => 24 UDP + Stearoyllipoteichoic acid (n=24), linked, glucose substituted | cytosol | 2.4.1.52 | - | -
rxn10292: isoheptadecanoyl-lipoteichoic acid synthesis (n=24), linked, unsubstituted | 24 CDPglycerol + Diglucosyl-1,2 diisoheptadecanoylglycerol => 24 CMP + Isoheptadecanoyllipoteichoic acid (n=24), linked, unsubstituted | cytosol | 2.7.8.12 | - | -
rxn10301: isoheptadecanoyl-lipoteichoic acid synthesis (n=24), linked, glucose substituted | 24 UDP-glucose + Isoheptadecanoyllipoteichoic acid (n=24), linked, unsubstituted => 24 UDP + Isoheptadecanoyllipoteichoic acid (n=24), linked, glucose substituted | cytosol | 2.4.1.52 | - | -
rxn10293: anteisoheptadecanoyl-lipoteichoic acid synthesis (n=24), linked, unsubstituted | 24 CDPglycerol + Diglucosyl-1,2 dianteisoheptadecanoylglycerol => 24 CMP + Anteisoheptadecanoyllipoteichoic acid (n=24), linked, unsubstituted | cytosol | 2.7.8.12 | - | -
rxn10302: anteisoheptadecanoyl-lipoteichoic acid synthesis (n=24), linked, glucose substituted | 24 UDP-glucose + Anteisoheptadecanoyllipoteichoic acid (n=24), linked, unsubstituted => 24 UDP + Anteisoheptadecanoyllipoteichoic acid (n=24), linked, glucose substituted | cytosol | 2.4.1.52 | - | -
rxn10294: isotetradecanoyl-lipoteichoic acid synthesis (n=24), linked, unsubstituted | 24 CDPglycerol + Diglucosyl-1,2 diisotetradecanoylglycerol => 24 CMP + Isotetradecanoyllipoteichoic acid (n=24), linked, unsubstituted | cytosol | 2.7.8.12 | - | -
rxn10303: isotetradecanoyl-lipoteichoic acid synthesis (n=24), linked, glucose substituted | 24 UDP-glucose + Isotetradecanoyllipoteichoic acid (n=24), linked, unsubstituted => 24 UDP + Isotetradecanoyllipoteichoic acid (n=24), linked, glucose substituted | cytosol | 2.4.1.52 | - | -
rxn10295: isopentadecanoyl-lipoteichoic acid synthesis (n=24), linked, unsubstituted | 24 CDPglycerol + Diglucosyl-1,2 diisopentadecanoylglycerol => 24 CMP + Isopentadecanoyllipoteichoic acid (n=24), linked, unsubstituted | cytosol | 2.7.8.12 | - | -
rxn10304: isopentadecanoyl-lipoteichoic acid synthesis (n=24), linked, glucose substituted | 24 UDP-glucose + Isopentadecanoyllipoteichoic acid (n=24), linked, unsubstituted => 24 UDP + Isopentadecanoyllipoteichoic acid (n=24), linked, glucose substituted | cytosol | 2.4.1.52 | - | -
rxn10296: anteisopentadecanoyl-lipoteichoic acid synthesis (n=24), linked, unsubstituted | 24 CDPglycerol + Diglucosyl-1,2 dianteisopentadecanoylglycerol => 24 CMP + Anteisopentadecanoyllipoteichoic acid (n=24), linked, unsubstituted | cytosol | 2.7.8.12 | - | -
rxn10305: anteisopentadecanoyl-lipoteichoic acid synthesis (n=24), linked, glucose substituted | 24 UDP-glucose + Anteisopentadecanoyllipoteichoic acid (n=24), linked, unsubstituted => 24 UDP + Anteisopentadecanoyllipoteichoic acid (n=24), linked, glucose substituted | cytosol | 2.4.1.52 | - | -
rxn10297: isohexadecanoyl-lipoteichoic acid synthesis (n=24), linked, unsubstituted | 24 CDPglycerol + Diglucosyl-1,2 diisohexadecanoylglycerol => 24 CMP + Isohexadecanoyllipoteichoic acid (n=24), linked, unsubstituted | cytosol | 2.7.8.12 | - | -
rxn10306: isohexadecanoyl-lipoteichoic acid synthesis (n=24), linked, glucose substituted | 24 UDP-glucose + Isohexadecanoyllipoteichoic acid (n=24), linked, unsubstituted => 24 UDP + Isohexadecanoyllipoteichoic acid (n=24), linked, glucose substituted | cytosol | 2.4.1.52 | - | -
rxn10404: fatty-acid--CoA ligase (Iso-C14:0) | ATP + CoA + H+ + fa1 => PPi + AMP + Iso-C14:0 CoA | cytosol | 6.2.1.3 | - | -
rxn10405: fatty-acid--CoA ligase (anteiso-C15:0) | ATP + CoA + H+ + fa4 => PPi + AMP + Anteiso-C15:0 CoA | cytosol | 6.2.1.3 | - | -
rxn10406: fatty-acid--CoA ligase (Iso-C15:0) | ATP + CoA + H+ + fa3 => PPi + AMP + Iso-C15:0 CoA | cytosol | 6.2.1.3 | - | -
rxn10407: fatty-acid--CoA ligase (Iso-C16:0) | ATP + CoA + H+ + fa6 => PPi + AMP + Iso-C16:0 CoA | cytosol | 6.2.1.3 | - | -
rxn10408: fatty-acid--CoA ligase (anteiso-C17:0) | ATP + CoA + H+ + fa12 => PPi + AMP + Anteiso-C17:0 CoA | cytosol | 6.2.1.3 | - | -
rxn10409: fatty-acid--CoA ligase (Iso-C17:0) | ATP + CoA + H+ + fa11 => PPi + AMP + Iso-C17:0 CoA | cytosol | 6.2.1.3 | - | -
rxn11547: S-Adenosyl-L-methionine:tRNA (uracil-5-)-methyltransferase | S-Adenosyl-L-methionine + tRNA uridine => S-Adenosyl-homocysteine + H+ + tRNA containing thymine | cytosol | 2.1.1.35 | - | -
rxn11548: S-Adenosyl-L-methionine:tRNA (guanine-N1-)-methyltransferase | S-Adenosyl-L-methionine + tRNA guanine => S-Adenosyl-homocysteine + H+ + tRNA containing N1-methylguanine | cytosol | 2.1.1.31 | - | -
rxn11550: S-Adenosyl-L-methionine:tRNA (guanine-N7-)-methyltransferase | S-Adenosyl-L-methionine + tRNA guanine => S-Adenosyl-homocysteine + tRNA containing N7-methylguanine | cytosol | 2.1.1.33 | - | -
rxn11599 | H2O + Penicillin G => H+ + Benzylpenicilloic acid | cytosol | 3.5.2.6 | - | -
rxn11951: S-Adenosyl-L-methionine:tRNA (uracil-5-)-methyltransferase | S-Adenosyl-L-methionine + tRNA UpsiC => S-Adenosyl-homocysteine + H+ + tRNA TpsiC | cytosol | 2.1.1.35 | - | -
rxn12218: ferrochelatase | Fe2+ + Protoporphyrin <=> Heme + 2 H+ | cytosol | - | - | -
rxn12778: adenine phosphoribosyltransferase | PPi + AICAR <=> PRPP + C04051 | cytosol | 2.4.2.7 | - | -
rxn13420: 3-Hydroxybutyryl-CoA-hydratase | H2O + Crotonyl-CoA <=> 3-Hydroxybutyryl-CoA | cytosol | - | - | -
rxn13421: 3-Hydroxybutyryl-CoA-reductase | NAD + 3-Hydroxybutyryl-CoA <=> NADH + H+ + Acetoacetyl-CoA | cytosol | - | - | -
rxn13705: ferredoxin-NADP reductase | NADP + H+ + ferrodoxin (reduced form 4:2) <=> NADPH + ferrodoxin (oxidized form 4:2) | cytosol | 1.18.1.2 | - | -
rxn13719: L-Lactate dehydrogenase (menaquinone-7) | L-Lactate + Menaquinone 7 => Pyruvate + mql7 | cytosol | 1.1.2.3 | - | -
rxn13720: L-Lactate dehydrogenase (methylmenaquinone-7) | L-Lactate + methylmenaquinone 7 => Pyruvate + methymenaquinol 7 | cytosol | 1.1.2.3 | - | -
rxn13741: proline oxidase | L-Proline + Ubiquinone-8 => H+ + 1-Pyrroline-5-carboxylate + Ubiquinol-8 | cytosol | 1.5.1.2 | - | -
rxn13936: Peptidoglycan subunit synthesis | 2 Undecaprenyl-diphospho-N-acetylmuramoyl--N-acetylglucosamine-L-ala-D-glu-meso-2-6-diaminopimeloyl-D-ala-D-ala => 2 H+ + 2 Bactoprenyl diphosphate + two linked disacharide pentapeptide murein units (uncrosslinked, middle of chain) | cytosol | - | - | -
rxn14093: ATP:N-acetyl-D-hexosamine 1-phosphotransferase | ATP + N-Acetyl-D-hexosamine <=> ADP + N-Acetyl-alpha-D-hexosamine 1-phosphate | cytosol | 2.7.1.162 | - | -
rxn14132: [enzyme]-S-sulfanylcysteine:tRNA-uridine sulfurtransferase(ATP-hydrolysing) | ATP + tRNA uridine + C15812 <=> PPi + AMP + C15811 + tRNA containing s2U | cytosol | 2.8.1.4 | - | -
rxn14173: Nitrite:(acceptor) oxidoreductase | 2 H+ + 2 Cytochrome c2+ + Nitrate => H2O + Nitrite + 2 Cytochrome c3+ | cytosol | 1.7.99.4 | - | -
rxn06181: ATP:[protein]-L-tyrosine O-phosphotransferase (receptor-type) | ATP + Protein tyrosine => ADP + Protein tyrosine phosphate | cytosol | 2.7.10.1, 2.7.10.2, 2.7.12.1, 2.7.12.2 | - | -
rxn06182: Protein-tyrosine-phosphate phosphohydrolase | H2O + Protein tyrosine phosphate => Phosphate + H+ + Protein tyrosine | cytosol | 3.1.3.48 | - | -